Organism: Oryza sativa ssp. japonica
Source: MapMan bin assignment (PLAZA 5.0)

Genes assigned to this bin (3):
- LOC4343573 (equilibrative nucleotide transporter 3)
- LOC4343575 (equilibrative nucleotide transporter 3-like)
- LOC4343574 (equilibrative nucleotide transporter 3)

MapMan bin: Nucleotide metabolism > purines > extracellular ATP > adenosine proton symporter (ENT3)
Identifier: 6.1.6.3
Parent bin: Nucleotide metabolism > purines > extracellular ATP
